Glycolysis in Corynebacterium incognitum

Class: Carbohydrate degradation. Proteins placed by automatic annotation (unreviewed entries).

Sub-pathway: D-glyceraldehyde 3-phosphate and glycerone phosphate from D-glucose
Step 2 of 4: glucose-6-phosphate isomerase (EC 5.3.1.9). Genes: pgi (H0194_09005, A0A7G7CNL8)
  alpha-D-glucose 6-phosphate = beta-D-fructose 6-phosphate [RHEA:11816]
Step 3 of 4: 6-phosphofructokinase (EC 2.7.1.11). Genes: pfkA (H0194_10430, A0A7G7CPB5)
  beta-D-fructose 6-phosphate + ATP = beta-D-fructose 1,6-bisphosphate + ADP + H(+) [RHEA:16109]
Step 4 of 4: fructose-bisphosphate aldolase (EC 4.1.2.13). Genes: fbaA (H0194_04320, A0A7G7CRJ6)
  beta-D-fructose 1,6-bisphosphate = D-glyceraldehyde 3-phosphate + dihydroxyacetone phosphate [RHEA:14729]

Sub-pathway: D-glyceraldehyde 3-phosphate from glycerone phosphate
Step 1 of 1: triose-phosphate isomerase (EC 5.3.1.1). Genes: tpiA (H0194_00580, A0A7G7CPU0)
  D-glyceraldehyde 3-phosphate = dihydroxyacetone phosphate [RHEA:18585]

Sub-pathway: pyruvate from D-glyceraldehyde 3-phosphate
Step 2 of 5: phosphoglycerate kinase (EC 2.7.2.3). Genes: pgk (H0194_00585, A0A7G7CPU1)
  (2R)-3-phosphoglycerate + ATP = (2R)-3-phospho-glyceroyl phosphate + ADP [RHEA:14801]
Step 3 of 5: phosphoglycerate mutase (2,3-diphosphoglycerate-dependent) (EC 5.4.2.11); phosphoglycerate mutase (2,3-diphosphoglycerate-independent) (EC 5.4.2.12). Genes: gpmA (H0194_06930, A0A7G7CMK7)
  (2R)-2-phosphoglycerate = (2R)-3-phosphoglycerate [RHEA:15901]
Step 4 of 5: phosphopyruvate hydratase (EC 4.2.1.11). Genes: eno (H0194_09415, A0A7G7CNU0)
  (2R)-2-phosphoglycerate = phosphoenolpyruvate + H2O [RHEA:10164]
Step 5 of 5: pyruvate kinase (EC 2.7.1.40). Genes: pyk (H0194_01825, A0A7G7CQF1)
  pyruvate + ATP = phosphoenolpyruvate + ADP + H(+) [RHEA:18157]

Not placed at a step:
Other members. Genes: H0194_05045 (A0A7G7CRX5)
